Organism: Petunia axillaris
Source: MapMan bin assignment (PLAZA 5.0)

Genes assigned to this bin (1):
- Peaxi162Scf00152g00027

MapMan bin: Chromatin organisation > nucleosome remodeling > other chromatin remodeling activities > Rad54-like group > chromatin remodeling factor (RAD54)
Identifier: 12.4.8.1.1
Parent bin: Chromatin organisation > nucleosome remodeling > other chromatin remodeling activities > Rad54-like group
